Exchange and demand reactions in Aeromonas bestiarum
Subsystem of Aeromonas_bestiarum_S25_bc25_testmultiplegenomes (TheMEMOLab/SalmonMicrobialGenomeAtlas_SMGA), a genome-scale metabolic model of Aeromonas bestiarum. It holds 7 reactions.

Boundary reactions, cytosol, both ways: S-Adenosyl-4-methylthio-2-oxobutanoate.

Boundary reactions, extracellular space, both ways: Methane; L Cystine; Enterochelin; Fe(III)dicitrate; Fe-enterobactin; Tungstate.